AGORA2 Curtobacterium flaccumfaciens MEB126: genome-scale metabolic model of Curtobacterium flaccumfaciens MEB126 (version 2.01)
AGORA2 reconstructs the metabolism of human-associated microbes: drafts from KBase/ModelSEED refined with the DEMETER pipeline (Heinken et al. 2023, PMID 36658342).

The model has 1119 reactions, 1027 metabolites and 766 genes. Metabolites by compartment: cytosol 923, extracellular space 104.

Subsystems (reactions, genes):
- Glycerophospholipid metabolism: 126, 19
- Fatty acid synthesis: 123, 22
- Transport, extracellular: 119, 119
- Exchange/demand reaction: 113, 107
- Nucleotide interconversion: 49, 29
- Cell wall biosynthesis: 36, 18
- Valine, leucine, and isoleucine metabolism: 28, 20
- Glycolysis/gluconeogenesis: 26, 35
- Pentose phosphate pathway: 22, 27
- Folate metabolism: 20, 14
- Ubiquinone and other terpenoid-quinone biosynthesis: 19, 6
- Citric acid cycle: 18, 12
- Methionine and cysteine metabolism: 18, 17
- Peptide metabolism: 18, 6
- Terpenoid backbone biosynthesis: 18, 8
- Arginine and proline metabolism: 17, 21
- Glycine, serine, alanine, and threonine metabolism: 16, 18
- NAD metabolism: 16, 15
- Pyruvate metabolism: 13, 16
- Vitamin B2 metabolism: 13, 16
- Fructose and mannose metabolism: 13, 15
- Purine catabolism: 12, 13
- Pyrimidine catabolism: 12, 9
- Aminosugar metabolism: 11, 17
- Purine synthesis: 11, 12
- Histidine metabolism: 11, 14
- Reactions with no subsystem: 11, 19
- Inositol phosphate metabolism: 10, 15
- Alanine and aspartate metabolism: 10, 16
- Starch and sucrose metabolism: 10, 12
- Phenylalanine metabolism: 10, 10
- Heme synthesis: 10, 8
- Tryptophan metabolism: 9, 8
- Vitamin B12 metabolism: 9, 0
- Pyrimidine synthesis: 9, 12
- Pentose and glucuronate interconversions: 8, 10
- Fatty acid oxidation: 8, 6
- CoA synthesis: 8, 7
- Vitamin B6 metabolism: 7, 6
- Galactose metabolism: 7, 13
- Thiamine metabolism: 7, 9
- Plant polysaccharide degradation: 6, 5
- Tyrosine metabolism: 5, 9
- Glutathione metabolism: 5, 8
- Propanoate metabolism: 5, 9
- Urea cycle: 5, 7
- Lysine metabolism: 5, 4
- Squalene and cholesterol synthesis: 5, 5
- Glutamate metabolism: 5, 8
- Unassigned: 5, 4
- Butanoate metabolism: 4, 4
- Nucleotide salvage pathway: 4, 5
- Glyoxylate and dicarboxylate metabolism: 4, 4
- Beta-alanine metabolism: 3, 2
- Cholesterol metabolism: 3, 3
- ROS detoxification: 3, 4
- Methane metabolism: 2, 2
- Others: 2, 2
- Nucleotide sugar metabolism: 2, 2
- tRNA Charging: 2, 2
- Lipopolysaccharide biosynthesis: 2, 3
- Sulfur metabolism: 2, 4
- Benzoate degradation: 1, 1
- Carbon fixation pathways in prokaryotes: 1, 1
- Biotin metabolism: 1, 1
- Tetrahydrobiopterin metabolism: 1, 1
- Miscellaneous: 1, 1
- Naphthalene degradation: 1, 1
- Oxidative phosphorylation: 1, 2
- Lipoate metabolism: 1, 1
- Biosynthesis of siderophore group nonribosomal peptides: 1, 1